Organism: Aurantiacibacter spongiae. Proteins placed by automatic annotation (unreviewed entries).

Sub-pathway: chorismate from D-erythrose 4-phosphate and phosphoenolpyruvate
Step 2 of 7: 3-dehydroquinate synthase (EC 4.2.3.4). Genes: aroB (EG799_13560, A0A3N5D0N1)
  7-phospho-2-dehydro-3-deoxy-D-arabino-heptonate = 3-dehydroquinate + phosphate [RHEA:21968]
Step 3 of 7: 3-dehydroquinate dehydratase (EC 4.2.1.10). Genes: aroQ (EG799_12915, A0A3N5CTB8)
  3-dehydroquinate = 3-dehydroshikimate + H2O [RHEA:21096]
Step 4 of 7: shikimate dehydrogenase (NADP(+)) (EC 1.1.1.25). Genes: aroE (EG799_07060, A0A3N5CXM5)
  shikimate + NADP(+) = 3-dehydroshikimate + NADPH + H(+) [RHEA:17737]
Step 5 of 7: shikimate kinase (EC 2.7.1.71). Genes: aroK (EG799_13565, A0A3N5CY19)
  shikimate + ATP = 3-phosphoshikimate + ADP + H(+) [RHEA:13121]
Step 6 of 7: 3-phosphoshikimate 1-carboxyvinyltransferase (EC 2.5.1.19). Genes: aroA (EG799_02435, A0A3N5D7R2)
  3-phosphoshikimate + phosphoenolpyruvate = 5-O-(1-carboxyvinyl)-3-phosphoshikimate + phosphate [RHEA:21256]
Step 7 of 7: chorismate synthase (EC 4.2.3.5). Genes: aroC (EG799_09640, A0A3N5DJH7)
  5-O-(1-carboxyvinyl)-3-phosphoshikimate = chorismate + phosphate [RHEA:21020]

Pathway: chorismate biosynthesis (metabolic intermediate biosynthesis) in Aurantiacibacter spongiae.
